Os10g0183000
Organism: Oryza sativa Japonica Group

Ligands in cell-cell communication lists:
1. C7IWA5: listed by PlantPhoneDB; from orthologs
2. Os01g0650200: listed by PlantPhoneDB; from orthologs
3. Q5VP32: listed by PlantPhoneDB; from orthologs
4. Q8RZ61: listed by PlantPhoneDB; from orthologs